UDP-alpha-D-xylose biosynthesis in Phocaeicola sartorii

Class: Nucleotide-sugar biosynthesis. Proteins placed by automatic annotation (unreviewed entries).

Other members. Genes: C802_01989 (R9I7H2)
